Organism: Oryza glumipatula. Proteins placed by automatic annotation (unreviewed entries).

Sub-pathway: isopentenyl diphosphate from (R)-mevalonate
Step 1 of 3: mevalonate kinase (EC 2.7.1.36). Genes: OGLUM08G04540 (A0A0E0ARD8), OGLUM10G05860 (A0A0E0B918)
  (R)-mevalonate + ATP = (R)-5-phosphomevalonate + ADP + H(+) [RHEA:17065]

Not placed at a step:
Other members. Genes: OGLUM03G10750 (A0A0D9Z4S4)

Pathway: isopentenyl diphosphate biosynthesis via mevalonate pathway (isoprenoid biosynthesis) in Oryza glumipatula.
